A KEGG organism pathway
Organism: Mycoplasma phocae (Prokaryotes > Bacteria > Mycoplasmatota > Metamycoplasma)
Projected from a reference pathway through KEGG orthologs, so not all of it need apply to this organism.

Genes
* DA803_00875: ABC transporter permease [K15581]
* DA803_01450: peptide ABC transporter permease [K15581]
* DA803_00880: ABC transporter permease [K15582]
* DA803_01455: peptide ABC transporter permease [K15582]
* DA803_00885: peptide ABC transporter ATP-binding protein [K15583]
* DA803_00890: peptide ABC transporter ATP-binding protein [K10823]
* DA803_03230: membrane protein insertase YidC [K03217]
* DA803_01030: peptide transporter [K12257]
* secE (DA803_02430): preprotein translocase subunit SecE [K03073]
* secG (DA803_01045): preprotein translocase subunit SecG [K03075]
* DA803_00800: preprotein translocase subunit SecY [K03076]
* secA (DA803_01575): preprotein translocase subunit SecA [K03070; EC 7.4.2.8]
* DA803_02950: signal recognition particle-docking protein FtsY [K03110]
* DA803_01175: signal recognition particle protein [K03106; EC 3.6.5.4]

Name of this pathway: Quorum sensing - Mycoplasma phocae
KEGG pathway mpho02024
Class: Cellular Processes > Cellular community - prokaryotes

Quorum sensing (QS) is a regulatory system that allows bacteria to share information about cell density and adjust gene expression accordingly. All QS bacteria produce and release chemical signal molecules called autoinducers (AIs) that increase in concentration as a function of cell density. The most commonly studied AIs belong to one of the following three categories: acylated homoserine lactones, also referred to as AI-1, used by Gram-negative bacteria; peptide signals, used by Gram-positive bacteria; and AI-2, used by both Gram-negative and Gram-positive bacteria. QS can be divided into at least 4 steps: production of AIs by the bacterial cell; release of AIs, either actively or passively, into the surrounding environment; recognition of AIs by specific receptors; and leading to changes in gene regulation once they exceed a threshold concentration. The processes controlled by QS include virulence, competence, conjugation, antibiotic production, motility, sporulation, and biofilm formation.
